Starch and sucrose metabolism - Talpa occidentalis (Iberian mole)
KEGG pathway tod00500
Organism: Talpa occidentalis (Iberian mole) (Eukaryotes > Animals > Mammals > Eulipotyphla)
The steps and any description are KEGG's general ones. This genome's genes are matched to them by orthology.
Class: Metabolism > Carbohydrate metabolism

Glycogen biosynthesis, glucose-1P => glycogen/starch (module M00854, complete in this genome)
1) D-Glucose 1-phosphate => UDP-glucose. UTP + D-Glucose 1-phosphate <=> Diphosphate + UDP-glucose (R00289, EC 2.7.7.9). Catalysed by UTP--glucose-1-phosphate uridylyltransferase: 119250708, UGP2 (119258994).
2) UDP-glucose => Amylose. UDP-glucose + Amylose <=> UDP + Amylose (R00292, EC 2.4.1.11). Catalysed by glycogen synthase: GYS2 (119248315), GYS1 (119249557); glycogenin: GYG2 (119246368), GYG1 (119257689).
3) From the substrate of step 1: D-Glucose 1-phosphate => ADP-glucose. Reaction R00948. No gene is listed for this step.
4) ADP-glucose => Amylose. Reaction R02421. No gene is listed for this step.
5) Amylose <=> Starch (R02110, EC 2.4.1.18). Catalysed by 1,4-alpha-glucan branching enzyme: GBE1 (119257618).

Glycogen degradation, glycogen => glucose-6P (module M00855, complete in this genome)
1) Starch => D-Glucose 1-phosphate. Starch + Orthophosphate <=> Amylose + D-Glucose 1-phosphate (R02111, EC 2.4.1.1). Catalysed by glycogen phosphorylase: PYGB (119231850), PYGL (119239082), PYGM (119250531); glycogen debranching enzyme: AGL (119235334).
2) D-Glucose 1-phosphate <=> D-Glucose 6-phosphate (R08639, EC 5.4.2.2). Catalysed by phosphoglucomutase: PGM1 (119235324).

Further reactions
* D-Glucose => D-Glucose 6-phosphate. ATP + D-Glucose <=> ADP + D-Glucose 6-phosphate (R00299, EC 2.7.1.1, 2.7.1.2). Catalysed by hexokinase: HKDC1 (119234296), HK1 (119234535), HK3 (119236182), HK2 (119259107); glucokinase: GCK (119253142).
* D-Glucose 6-phosphate => D-Glucose. D-Glucose 6-phosphate + H2O <=> D-Glucose + Orthophosphate (R00303, EC 3.1.3.9). Catalysed by glucose-6-phosphatase: G6PC1 (119230428), G6PC3 (119230539), G6PC2 (119254775).
* alpha,alpha-Trehalose => D-Glucose. alpha,alpha-Trehalose + H2O <=> 2 D-Glucose (R00010, EC 3.2.1.28). Catalysed by alpha,alpha-trehalase: TREH (119240735).
* D-Glucose 6-phosphate <=> D-Fructose 6-phosphate (R00771, EC 5.3.1.9). Catalysed by glucose-6-phosphate isomerase: GPI (119249277), 119257451.
* D-Glucose 1-phosphate => alpha-D-Glucose 1,6-bisphosphate. 3-Phospho-D-glyceroyl phosphate + D-Glucose 1-phosphate <=> 3-Phospho-D-glycerate + alpha-D-Glucose 1,6-bisphosphate (R01660, EC 2.7.1.106). Catalysed by glucose-1,6-bisphosphate synthase: PGM2L1 (119255622).
* Cellobiose => D-Glucose. Cellobiose + H2O <=> 2 D-Glucose (R00306, EC 3.2.1.21). Catalysed by beta-glucosidase: 119260642.
* Cellodextrin => Cellobiose + D-Glucose. Cellodextrin + (n-2) H2O <=> (n-2) D-Glucose + Cellobiose (R02887, EC 3.2.1.21). Catalysed by beta-glucosidase: 119260642.
* Starch => D-Glucose. Starch + H2O <=> D-Glucose + Starch (R01790, EC 3.2.1.3). Catalysed by maltase-glucoamylase: MGAM (119247910), 119250913.
* Starch <=> Dextrin + Maltose (R02112, EC 3.2.1.1). Catalysed by alpha-amylase: 119235260.
* Maltose => D-Glucose. Maltose + H2O <=> 2 D-Glucose (R00028, EC 3.2.1.20). Catalysed by alpha-glucosidase: 119248132; maltase-glucoamylase: MGAM, 119250913; lysosomal alpha-glucosidase: GAA (119231803); neutral alpha-glucosidase C: GANC (119238529).
* Dextrin => D-Glucose. Dextrin + H2O <=> D-Glucose + Dextrin (R01791, EC 3.2.1.10, 3.2.1.3). Catalysed by sucrase-isomaltase: SI (119258175); maltase-glucoamylase: MGAM, 119250913.
* Maltodextrin => Maltose. Maltodextrin + H2O <=> Maltose (R11262, EC 3.2.1.1). Catalysed by alpha-amylase: 119235260.
* UDP-glucose => D-Glucose 1-phosphate. UDP-glucose + H2O <=> UMP + D-Glucose 1-phosphate (R00287, EC 3.6.1.9). Catalysed by ectonucleotide pyrophosphatase/phosphodiesterase family member 1/3: ENPP3 (119252883), ENPP1 (119252884).
* Sucrose => D-Glucose + D-Fructose. Sucrose + H2O <=> D-Fructose + D-Glucose (R00801, EC 3.2.1.10, 3.2.1.20, 3.2.1.48). Catalysed by alpha-glucosidase: 119248132; sucrase-isomaltase: SI; maltase-glucoamylase: MGAM, 119250913; lysosomal alpha-glucosidase: GAA; neutral alpha-glucosidase C: GANC.
* D-Fructose => D-Fructose 6-phosphate. ATP + D-Fructose <=> ADP + D-Fructose 6-phosphate (R00760, EC 2.7.1.1). Catalysed by hexokinase: HKDC1, HK1, HK3, HK2.
* Isomaltose => D-Glucose. Isomaltose + H2O <=> alpha-D-Glucose + D-Glucose (R01718, EC 3.2.1.10). Catalysed by sucrase-isomaltase: SI.
* beta-D-Glucoside => D-Glucose. beta-D-Glucoside + H2O <=> D-Glucose + ROH (R03527, EC 3.2.1.21). Catalysed by beta-glucosidase: 119260642.

Other genes on the map
* PGM2 (119260621): phosphopentomutase [K15779; EC 5.4.2.2, 5.4.2.7]

Modules complete in this genome
* Glycogen degradation, glycogen => glucose-6P (M00855)
* Glycogen biosynthesis, glucose-1P => glycogen/starch (M00854)
